Organism: Sesamum indicum. Proteins placed by automatic annotation (unreviewed entries).

Sub-pathway: allantoate from (S)-allantoin
Step 1 of 1: allantoinase (EC 3.5.2.5). Genes: LOC105175530 (A0A6I9UEC8)
  (S)-allantoin + H2O = allantoate + H(+) [RHEA:17029]

Pathway: (S)-allantoin degradation (nitrogen metabolism) in Sesamum indicum.
